MapMan bin: Protein homeostasis > ubiquitin-proteasome system > ubiquitin-fold protein conjugation > SUMO conjugation (sumoylation) > SUMO activating E1 heterodimer
Species: Lotus japonicus
Database: MapMan bin assignment (MapMan store resource 543)
Identifier: 19.2.2.2.2
Parent bin: Protein homeostasis > ubiquitin-proteasome system > ubiquitin-fold protein conjugation > SUMO conjugation (sumoylation)
Child terms with annotated genes: Protein homeostasis > ubiquitin-proteasome system > ubiquitin-fold protein conjugation > SUMO conjugation (sumoylation) > SUMO activating E1 heterodimer > small component SAE1 (2); Protein homeostasis > ubiquitin-proteasome system > ubiquitin-fold protein conjugation > SUMO conjugation (sumoylation) > SUMO activating E1 heterodimer > large component SAE2 (1)

Protein homeostasis > ubiquitin-proteasome system > ubiquitin-fold protein conjugation > SUMO conjugation (sumoylation) > SUMO activating E1 heterodimer > small component SAE1 (2):
- lotjagi4g1v0418200
- lotjagi4g1v0069200

Protein homeostasis > ubiquitin-proteasome system > ubiquitin-fold protein conjugation > SUMO conjugation (sumoylation) > SUMO activating E1 heterodimer > large component SAE2 (1):
- lotjagi3g1v0061900
